A KEGG organism pathway
Organism: Xenorhabdus doucetiae (Prokaryotes > Bacteria > Enterobacteria > Xenorhabdus)
The steps and any description are KEGG's general ones. This genome's genes are matched to them by orthology.

[Reaction sequence 1]
1) Sulfate <=> Adenylyl sulfate. ATP + Sulfate <=> Diphosphate + Adenylyl sulfate (R00529, EC 2.7.7.4). Catalysed by sulfate adenylyltransferase subunit 1: cysN (XDD1_3168); sulfate adenylyltransferase subunit 2: cysD (XDD1_3169).
2) Adenylyl sulfate => 3'-Phosphoadenylyl sulfate. ATP + Adenylyl sulfate <=> ADP + 3'-Phosphoadenylyl sulfate (R00509, EC 2.7.1.25). Catalysed by adenylylsulfate kinase: cysC (XDD1_3167).
3) 3'-Phosphoadenylyl sulfate => Sulfite. Thioredoxin + 3'-Phosphoadenylyl sulfate <=> Thioredoxin disulfide + Sulfite + Adenosine 3',5'-bisphosphate (R02021, EC 1.8.4.8). Catalysed by phosphoadenosine phosphosulfate reductase: cysH (XDD1_3171).
4) Sulfite <=> Hydrogen sulfide. Hydrogen sulfide + 3 NADP+ + 3 H2O <=> Sulfite + 3 NADPH + 3 H+ (R00858, EC 1.8.1.2). Catalysed by sulfite reductase (NADPH) flavoprotein alpha-component: cysJ (XDD1_3173); sulfite reductase (NADPH) hemoprotein beta-component: cysI (XDD1_3172).

[Reaction sequence 2]
1) L-Serine => O-Acetyl-L-serine. L-Serine + Acetyl-CoA <=> O-Acetyl-L-serine + CoA (R00586, EC 2.3.1.30). Catalysed by serine O-acetyltransferase: cysE (XDD1_0158).
2) O-Acetyl-L-serine + Hydrogen sulfide => L-Cysteine. O-Acetyl-L-serine + Hydrogen sulfide <=> L-Cysteine + Acetate (R00897, EC 2.5.1.47). Catalysed by cysteine synthase: cysK (XDD1_2704).

[Further reactions]
3-(Methylthio)propanoate => 3-(Methylthio)propanoyl-CoA. ATP + 3-(Methylthio)propanoate + CoA <=> AMP + Diphosphate + 3-(Methylthio)propanoyl-CoA (R10820, EC 6.2.1.44). Catalysed by 3-(methylthio)propionyl---CoA ligase: XDD1_2933.
3'-Phosphoadenylyl sulfate => Adenylyl sulfate. 3'-Phosphoadenylyl sulfate + H2O <=> Adenylyl sulfate + Orthophosphate (R00508, EC 3.1.3.7). Catalysed by 3'(2'), 5'-bisphosphate nucleotidase: cysQ (XDD1_0439).
O-Succinyl-L-homoserine + Hydrogen sulfide => Succinate + L-Homocysteine. O-Succinyl-L-homoserine + Hydrogen sulfide <=> L-Homocysteine + Succinate (R01288, EC 2.5.1.48). Catalysed by cystathionine gamma-synthase: metB (XDD1_0202).
Thiosulfate => Sulfite. Thiosulfate + Cyanide ion <=> Sulfite + Thiocyanate (R01931, EC 2.8.1.1). Catalysed by thiosulfate/3-mercaptopyruvate sulfurtransferase: sseA (XDD1_1420); thiosulfate sulfurtransferase: glpE (XDD1_3893).
L-Homoserine => O-Succinyl-L-homoserine. Succinyl-CoA + L-Homoserine <=> CoA + O-Succinyl-L-homoserine (R01777, EC 2.3.1.46). Catalysed by homoserine O-succinyltransferase/O-acetyltransferase: metA (XDD1_3272).
Dimethyl sulfone => Methanesulfonic acid. Dimethyl sulfone + 2 Reduced FMN + 2 Oxygen <=> Methanesulfonic acid + Formaldehyde + 2 FMN + 2 H2O (R10203, EC 1.14.14.35). Catalysed by dimethylsulfone monooxygenase: XDD1_2290.

[Other genes on the map]
sbp (XDD1_0183): Sulfate-binding protein [K23163]
cysU (XDD1_2735): Sulfate transport system permease protein CysT [K02046]
cysW (XDD1_2734): Sulfate transport system permease protein CysW [K02047]
cysA (XDD1_2733): Sulfate/thiosulfate import ATP-binding protein CysA [K02045; EC 7.3.2.3]

Name of this pathway: Sulfur metabolism - Xenorhabdus doucetiae
KEGG pathway xdo00920
Class: Metabolism > Energy metabolism

[Modules complete in this genome]
Cysteine biosynthesis, serine => cysteine (M00021)
Assimilatory sulfate reduction, sulfate => H2S (M00176)
